GMP biosynthesis in Chloroflexus aurantiacus J-10-fl

Class: Purine metabolism. Proteins placed by automatic annotation (unreviewed entries).

Sub-pathway: GMP from XMP (L-Gln route)
Step 1 of 1: GMP synthase (glutamine-hydrolyzing) (EC 6.3.5.2). Genes: guaA (Caur_0973, A9WHT7)
  XMP + L-glutamine + ATP + H2O = GMP + L-glutamate + AMP + diphosphate + 2 H(+) [RHEA:11680]
